AMP biosynthesis via salvage pathway in Streptomyces netropsis

Class: Purine metabolism. Proteins placed by automatic annotation (unreviewed entries).

Sub-pathway: AMP from ADP
Step 1 of 1: adenylate kinase (EC 2.7.4.3). Genes: adk (FHS38_002888, A0A7W7LC05)
  AMP + ATP = 2 ADP [RHEA:12973]

Sub-pathway: AMP from adenine
Step 1 of 1: adenine phosphoribosyltransferase (EC 2.4.2.7). Genes: apt (FHS38_002503, A0A7W7LA52)
  AMP + diphosphate = 5-phospho-alpha-D-ribose 1-diphosphate + adenine [RHEA:16609]
